Glycerol degradation via glycerol kinase pathway in Streptomyces tsukubensis

Class: Polyol metabolism. Proteins placed by automatic annotation (unreviewed entries).

Sub-pathway: sn-glycerol 3-phosphate from glycerol
Step 1 of 1: glycerol kinase (EC 2.7.1.30). Genes: glpK (B1H18_04405, A0A1V4AE37)
  glycerol + ATP = sn-glycerol 3-phosphate + ADP + H(+) [RHEA:21644]
